Subunit: P3H1
Organism: Homo sapiens

Predicted complexes listed under this subunit:
RENBP, P3H1 [hu.MAP2]
CRTAP, P3H1, P3H2 [hu.MAP]
P3H1, FAM163A, TOR4A [hu.MAP3]
FCHO1, P3H1, FAM163A, TOR4A [hu.MAP3]